diacylglycerol and triacylglycerol biosynthesis

Organism: Prunus persica
Source: PpersicaCyc enzyme list, placed on PMN pathways by enzyme name (computationally predicted pathway/genome database)

Identifier: TRIGLSYN-PWY
Synonyms: triglyceride biosynthesis; Kennedy pathway; TAG biosynthesis
Pathway class: Fatty Acid and Lipid Biosynthesis
Linked pathways: a triacyl-sn-glycerol -> triacylglycerol degradation
Evidence in the reference record: experimental
References: PMID 22910056, 16135509, 2542283, 19150427

Summary (from the reference record of this pathway):
Triacylglycerol (TAG) is the major lipid reserve in plants and animals. The assembly of TAG occurs in the endoplasmic reticulum (ER). Four consecutive reactions are catalyzed by ER membrane bound enzymes. The two intermediates, phosphatidate and 1,2-diacylglycerol, are also substrates for the synthesis of membrane lipids glycosylglycerides and phosphoglycerides. Thus, the last step in the pathway, catalyzed by diacylglycerol acyltransferase, is the only dedicated step in triacylglycerol synthesis. The traditional Kennedy pathway does not include the reaction (EC 2.3.1.158, phospholipid:diacylglycerol acyltransferase, PDAT) where phospholipid is utilized as the acyl donor in TAG formation. The role of the PDAT route in TAG biosynthesis was clearly shown in yeast[PMID 10829075]. PDAT activity in plants was demonstrated in a few oil seed plants including caster bean[PMID 10829075]. The caster bean seeds have a high content of ricinoleat in the seed oil. Ricinoleat and other unusual fatty acids are modified from acyl groups linked to phospholipids, and transferred to TAG afterwards. PDAT was proposed playing an important role in the last step. However, the contribution of PDAT to TAG biosynthesis in other plants is not clear. Overexpressing or knockout of the Arabidopsis PDAT had no effect on TAG biosynthesis[PMID 15247387, 15907694]. The constitution of different species of saturated and unsaturated fatty acids at the sn-1, sn-2, and sn-3 positions of the glycerol backbone varies among different plants, and is determined by substrate specificities of the three acyltransferases involved in this pathway. The composition of distinct fatty acids in TAG determines the quality and property of lipids of different plants, and also contributes to cold temperature sensitivity of different plants.

Reaction steps:
1. an acyl-CoA + sn-glycerol 3-phosphate => a 2-lysophosphatidate + coenzyme A (EC 2.3.1.15; RXN-1381)
   enzyme: acyl-CoA:sn-glycerol-3-phosphate 1-O-acyltransferase, encoded by Prupe.2G238400, Prupe.1G264300, Prupe.5G027200, Prupe.6G272900, Prupe.3G173300, Prupe.8G176600, Prupe.3G007500, Prupe.1G508900, Prupe.3G274600
2. an acyl-CoA + a 2-lysophosphatidate => a phosphatidate + coenzyme A (EC 2.3.1.51; RXN-1623)
   enzyme: acyl-CoA:1-acyl-sn-glycerol-3-phosphate 2-O-acyltransferase, encoded by Prupe.1G383800, Prupe.1G370200, Prupe.7G067600, Prupe.7G263300, Prupe.8G103400, Prupe.4G245900, Prupe.4G245800
3. H2O + a phosphatidate => phosphate + a 1,2-diacyl-sn-glycerol (EC 3.1.3.4; PHOSPHATIDATE-PHOSPHATASE-RXN)
   enzyme: phosphatidate phosphatase, encoded by Prupe.6G240200, Prupe.1G317400, Prupe.5G225500, Prupe.5G073800, Prupe.1G317500, Prupe.6G246600, Prupe.7G084800, Prupe.7G158200, Prupe.1G437400, Prupe.3G148800
   follows step 4
4. CTP + a 1,2-diacyl-sn-glycerol => CDP + a phosphatidate + H+ (EC 2.7.1.174; RXN-12959)
   no enzyme is linked to this step in the database
5. 2 1,2-diacyl-sn-glycerol <=> a triacyl-sn-glycerol + a 2-acylglycerol (EC 2.3.1; RXN-12383)
   no enzyme is linked to this step in the database
   follows step 3
6. a phosphatidylcholine + a 1,2-diacyl-sn-glycerol => a triacyl-sn-glycerol + a 2-lysophosphatidylcholine (EC 2.3.1.158; RXN-1641)
   enzyme: Phospholipid:diacylglycerol acyltransferase, encoded by Prupe.6G116700, Prupe.7G203400, Prupe.8G218700
   follows step 3
7. a 1,2-diacyl-sn-glycerol + an acyl-CoA => a triacyl-sn-glycerol + coenzyme A (EC 2.3.1.20; DIACYLGLYCEROL-O-ACYLTRANSFERASE-RXN)
   enzyme: acyl-CoA:diacylglycerol acyltransferase, encoded by Prupe.2G188400, Prupe.2G310700, Prupe.6G116700, Prupe.7G188100, Prupe.6G336800, Prupe.8G128600, Prupe.4G258100, Prupe.7G206100, Prupe.8G129000, Prupe.8G129100, Prupe.7G117600, Prupe.8G044700, Prupe.3G311200, Prupe.8G128900, Prupe.7G117300, Prupe.7G117400, Prupe.1G103600, Prupe.8G128500, Prupe.3G140700, Prupe.3G140400, Prupe.3G141300, Prupe.4G257800, Prupe.3G141100, Prupe.3G140600
   follows step 3

Genes (52): Prupe.2G238400, Prupe.1G264300, Prupe.5G027200, Prupe.6G272900, Prupe.3G173300, Prupe.8G176600, Prupe.3G007500, Prupe.1G508900, Prupe.3G274600, Prupe.1G383800, Prupe.1G370200, Prupe.7G067600, Prupe.7G263300, Prupe.8G103400, Prupe.4G245900, Prupe.4G245800, Prupe.6G240200, Prupe.1G317400, Prupe.5G225500, Prupe.5G073800, Prupe.1G317500, Prupe.6G246600, Prupe.7G084800, Prupe.7G158200, Prupe.1G437400, Prupe.3G148800, Prupe.6G116700, Prupe.7G203400, Prupe.8G218700, Prupe.2G188400, Prupe.2G310700, Prupe.7G188100, Prupe.6G336800, Prupe.8G128600, Prupe.4G258100, Prupe.7G206100, Prupe.8G129000, Prupe.8G129100, Prupe.7G117600, Prupe.8G044700, Prupe.3G311200, Prupe.8G128900, Prupe.7G117300, Prupe.7G117400, Prupe.1G103600, Prupe.8G128500, Prupe.3G140700, Prupe.3G140400, Prupe.3G141300, Prupe.4G257800, Prupe.3G141100, Prupe.3G140600
